Butanoate metabolism - Loktanella salsilacus
KEGG pathway lsal00650
Organism: Loktanella salsilacus (Prokaryotes > Bacteria > Alphaproteobacteria > Loktanella)
Derived from the reference map by orthology, which does not show that the pathway is active here.
Class: Metabolism > Carbohydrate metabolism

GABA (gamma-Aminobutyrate) shunt (module M00027, complete in this genome):
1) L-Glutamate => 4-Aminobutanoate. L-Glutamate <=> 4-Aminobutanoate + CO2 (R00261, EC 4.1.1.15). Catalysed by glutamate decarboxylase: KBK07_05445.
2) 4-Aminobutanoate <=> Succinate semialdehyde. 4-Aminobutanoate + 2-Oxoglutarate <=> Succinate semialdehyde + L-Glutamate (R01648, EC 2.6.1.19). Catalysed by 4-aminobutyrate aminotransferase / (S)-3-amino-2-methylpropionate transaminase / 5-aminovalerate transaminase: gabT (KBK07_04600).
3) Succinate semialdehyde => Succinate. Succinate semialdehyde + NAD+ + H2O <=> Succinate + NADH + H+ (R00713, EC 1.2.1.16). Catalysed by succinate-semialdehyde dehydrogenase / glutarate-semialdehyde dehydrogenase: KBK07_14090, KBK07_18540. Alternatively: Succinate semialdehyde + NADP+ + H2O <=> Succinate + NADPH + H+ (R00714, EC 1.2.1.16, 1.2.1.79). Catalysed by succinate-semialdehyde dehydrogenase / glutarate-semialdehyde dehydrogenase: KBK07_14090, KBK07_18540.

Further reactions:
* Acetyl-CoA <=> Acetoacetyl-CoA. 2 Acetyl-CoA <=> CoA + Acetoacetyl-CoA (R00238, EC 2.3.1.9). Catalysed by acetyl-CoA C-acetyltransferase: KBK07_09510, KBK07_10655, KBK07_12195, KBK07_13310, KBK07_13415, KBK07_14715, KBK07_17840.
* Acetoacetate <=> (R)-3-Hydroxybutanoate. (R)-3-Hydroxybutanoate + NAD+ <=> Acetoacetate + NADH + H+ (R01361, EC 1.1.1.30). Catalysed by 3-hydroxybutyrate dehydrogenase: KBK07_10900.
* Acetoacetate <=> Acetoacetyl-CoA. Succinyl-CoA + Acetoacetate <=> Succinate + Acetoacetyl-CoA (R00410, EC 2.8.3.5). Catalysed by 3-oxoacid CoA-transferase subunit A: KBK07_12955; 3-oxoacid CoA-transferase subunit B: KBK07_12960.
* Succinate <=> Fumarate. Quinone + Succinate <=> Hydroquinone + Fumarate (R02164, EC 1.3.5.1). Catalysed by succinate dehydrogenase flavoprotein subunit: KBK07_01445; succinate dehydrogenase iron-sulfur subunit: KBK07_01455; succinate dehydrogenase cytochrome b subunit: sdhC (KBK07_01435); succinate dehydrogenase membrane anchor subunit: sdhD (KBK07_01440).
* Pyruvate => (S)-2-Acetolactate. (S)-2-Acetolactate + CO2 <=> 2 Pyruvate (R00226, EC 2.2.1.6). Catalysed by acetolactate synthase I/II/III large subunit: KBK07_02525, KBK07_08345; acetolactate synthase I/III small subunit: ilvN (KBK07_08350).
* Crotonoyl-CoA <=> (S)-3-Hydroxybutanoyl-CoA. (S)-3-Hydroxybutanoyl-CoA <=> Crotonoyl-CoA + H2O (R03026, EC 4.2.1.150, 4.2.1.17). Catalysed by short-chain-enoyl-CoA hydratase: KBK07_15915; 3-hydroxyacyl-CoA dehydrogenase / enoyl-CoA hydratase / 3-hydroxybutyryl-CoA epimerase: KBK07_10665.
* (S)-3-Hydroxybutanoyl-CoA <=> Acetoacetyl-CoA. (S)-3-Hydroxybutanoyl-CoA + NAD+ <=> Acetoacetyl-CoA + NADH + H+ (R01975, EC 1.1.1.35). Catalysed by 3-hydroxyacyl-CoA dehydrogenase / enoyl-CoA hydratase / 3-hydroxybutyryl-CoA epimerase: KBK07_10665; 3-hydroxyacyl-CoA dehydrogenase: KBK07_09515.
* (S)-3-Hydroxybutanoyl-CoA <=> Acetoacetyl-CoA. (S)-3-Hydroxybutanoyl-CoA + NADP+ <=> Acetoacetyl-CoA + NADPH + H+ (R01976, EC 1.1.1.157). Catalysed by 3-hydroxybutyryl-CoA dehydrogenase: KBK07_00750.
* (S)-3-Hydroxybutanoyl-CoA <=> (R)-3-Hydroxybutanoyl-CoA (R03276, EC 5.1.2.3). Catalysed by 3-hydroxyacyl-CoA dehydrogenase / enoyl-CoA hydratase / 3-hydroxybutyryl-CoA epimerase: KBK07_10665.
* (R)-3-Hydroxybutanoyl-CoA <=> Acetoacetyl-CoA. (R)-3-Hydroxybutanoyl-CoA + NADP+ <=> Acetoacetyl-CoA + NADPH + H+ (R01977, EC 1.1.1.36). Catalysed by acetoacetyl-CoA reductase: phbB (KBK07_12190).
* (R)-3-Hydroxybutanoyl-CoA <=> Crotonoyl-CoA. (R)-3-Hydroxybutanoyl-CoA <=> Crotonoyl-CoA + H2O (R03027, EC 4.2.1.55). Catalysed by 3-hydroxybutyryl-CoA dehydratase: KBK07_01715.
* (R)-3-Hydroxybutanoyl-CoA <=> Poly-beta-hydroxybutyrate. n (R)-3-Hydroxybutanoyl-CoA <=> Poly-beta-hydroxybutyrate + n CoA (R04254, EC 2.3.1.304). Catalysed by poly[(R)-3-hydroxyalkanoate] polymerase subunit PhaC: phaC (KBK07_03820), KBK07_06125.
* Poly-beta-hydroxybutyrate <=> (R)-3-((R)-3-Hydroxybutanoyloxy)butanoate. Poly-beta-hydroxybutyrate + H2O <=> Poly[(R)-3-hydroxybutanoate]x + (R)-3-((R)-3-Hydroxybutanoyloxy)butanoate (R05118, EC 3.1.1.75). Catalysed by poly(3-hydroxybutyrate) depolymerase: phaZ (KBK07_03815).
* Maleic acid <=> Fumarate (R01087, EC 5.2.1.1). Catalysed by maleate isomerase: KBK07_06045.

Modules complete in this genome:
* GABA (gamma-Aminobutyrate) shunt (M00027)
